Caldicellulosiruptor hydrothermalis 108

Carbohydrate-active enzymes of this genome, by CAZy family (locus or protein name [GenBank protein]).
Taxonomy ID: 632292
Lineage: cellular organisms; Bacteria; Bacillati; Bacillota; Bacillota incertae sedis; Caldicellulosiruptorales; Caldicellulosiruptoraceae; Caldicellulosiruptor; Caldicellulosiruptor hydrothermalis
Glycoside Hydrolases (GH) in 70 proteins; GlycosylTransferases (GT) in 32 proteins; Carbohydrate Esterases (CE) in 7 proteins; Carbohydrate-Binding Modules (CBM) in 25 proteins

GH1 (2): Calhy_2210 [ADQ07915.1]; Calhy_2348 [ADQ08048.1]
GH2 (3): Calhy_2384 [ADQ08083.1]; Calhy_0099 [ADQ05861.1]; Calhy_1828 [ADQ07538.1]
GH3 (2): Calhy_0170 [ADQ05929.1]; Calhy_2342 [ADQ08042.1]
GH4 (3): Calhy_1622 [ADQ07337.1]; Calhy_0169 [ADQ05928.1]; Calhy_0791 [ADQ06528.1]
GH5 (1): Calhy_2367 [ADQ08066.1]
GH5+CBM28 (1): Calhy_2064 [ADQ07774.1]
GH10 (1): Calhy_1904 [ADQ07614.1]
GH13 (5): Calhy_0245 [ADQ06000.1]; Calhy_2484 [ADQ08179.1]; Calhy_0265 [ADQ06019.1]; Calhy_2461 [ADQ08158.1]; Calhy_2371 [ADQ08070.1]
GH15 (1): Calhy_2370 [ADQ08069.1]
GH20 (1): Calhy_0087 [ADQ05849.1]
GH23 (2): Calhy_1120 [ADQ06841.1]; Calhy_1297 [ADQ07016.1]
GH26 (1): Calhy_1165 [ADQ06885.1]
GH28 (2): Calhy_0137 [ADQ05898.1]; Calhy_1166 [ADQ06886.1]
GH29 (1): Calhy_0683 [ADQ06421.1]
GH30 (2): Calhy_0094 [ADQ05856.1]; Calhy_0671 [ADQ06412.1]
GH31 (2): Calhy_0704 [ADQ06441.1]; Calhy_0703 [ADQ06440.1]
GH32 (1): Calhy_2186 [ADQ07892.1]
GH35 (2): Calhy_0273 [ADQ06026.1]; Calhy_0667 [ADQ06408.1]
GH36 (1): Calhy_2183 [ADQ07891.1]
GH42 (1): Calhy_0857 [ADQ06587.1]
GH43 (2): Calhy_0145 [ADQ05906.1]; Calhy_1624 [ADQ07339.1]
GH51 (2): Calhy_1623 [ADQ07338.1]; Calhy_1625 [ADQ07340.1]
GH65 (4): Calhy_2247 [ADQ07951.1]; Calhy_2252 [ADQ07956.1]; 1,3-α-oligoglucan phosphorylase (ChGP; Calhy_0070) [ADQ05832.1]; Calhy_0071 [ADQ05833.1]
GH67 (1): Calhy_1831 [ADQ07541.1]
GH78 (1): Calhy_2197 [ADQ07902.1]
GH94 (3): Calhy_2208 [ADQ07913.1]; Calhy_2209 [ADQ07914.1]; Calhy_0085 [ADQ05847.1]
GH105 (1): Calhy_0136 [ADQ05897.1]
GH106 (1): Calhy_0263 [ADQ06017.1]
GH127 (2): Calhy_0533 [ADQ06275.1]; Calhy_0495 [ADQ06238.1]
GH130 (5): Calhy_1988 [ADQ07698.1]; Calhy_2118 [ADQ07826.1]; Calhy_2272 [ADQ07976.1]; Calhy_2271 [ADQ07975.1]; Calhy_0280 [ADQ06033.1]
GH159 (1): bifunctional α-L-arabinofuranosidase β-D-galactofuranosidase (Ch_Gaf159A;Calhy_0274) [ADQ06027.1]
GH161 (1): Calhy_0061 [ADQ05823.1]
GT2 (6): Calhy_1414 [ADQ07131.1]; Calhy_0036 [ADQ05799.1]; Calhy_2459 [ADQ08156.1]; Calhy_0388 [ADQ06136.1]; Calhy_1084 [ADQ06810.1]; Calhy_2263 [ADQ07967.1]
GT4 (13): Calhy_1482 [ADQ07199.1]; Calhy_1179 [ADQ06899.1]; Calhy_2369 [ADQ08068.1]; Calhy_0689 [ADQ06427.1]; Calhy_2207 [ADQ07912.1]; Calhy_1129 [ADQ06850.1]; Calhy_2307 [ADQ08011.1]; Calhy_0035 [ADQ05798.1]; Calhy_0031 [ADQ05794.1]; Calhy_0034 [ADQ05797.1]; Calhy_1086 [ADQ06812.1]; Calhy_0033 [ADQ05796.1]; Calhy_1085 [ADQ06811.1]
GT5 (1): Calhy_2097 [ADQ07806.1]
GT26 (1): Calhy_0693 [ADQ06431.1]
GT28 (2): Calhy_0952 [ADQ06681.1]; Calhy_1910 [ADQ07620.1]
GT35 (2): Calhy_2098 [ADQ07807.1]; Calhy_0268 [ADQ06022.1]
GT51 (1): Calhy_2533 [ADQ08224.1]
GT119 (2): Calhy_1911 [ADQ07621.1]; Calhy_1418 [ADQ07135.1]
GT121 (2): Calhy_1483 [ADQ07200.1]; Calhy_0925 [ADQ06654.1]
GTnc (2): Calhy_0939 [ADQ06668.1]; Calhy_0928 [ADQ06657.1]
CE4 (2): Calhy_1274 [ADQ06993.1]; Calhy_0918 [ADQ06647.1]
CE7 (1): Calhy_2474 [ADQ08169.1]
CE8 (1): Calhy_0125 [ADQ05886.1]
CE9 (1): Calhy_0088 [ADQ05850.1]
CE12 (1): Calhy_0201 [ADQ05959.1]
CE20 (1): Calhy_1902 [ADQ07612.1]
CBM9+CBMnc+CBM35+GH87 (1): Calhy_0074 [ADQ05836.1]
CBM22+CBM22+GH10 (1): Calhy_2038 [ADQ07748.1]
CBM27+CBM27+CBM35+GH26 (1): Calhy_2438 [ADQ08136.1]
CBM32+CBM35+GH87 (1): Calhy_2380 [ADQ08079.1]
CBM32+GH53+CBM61+CBM61 (1): Calhy_2047 [ADQ07757.1]
CBM41+CBM48+GH13+CBM20 (1): Calhy_2045 [ADQ07755.1]
CBM48+GH13 (2): Calhy_2217 [ADQ07922.1]; Calhy_2094 [ADQ07803.1]
CBM50 (2): Calhy_2161 [ADQ07869.1]; Calhy_0779 [ADQ06516.1]
CBM54 (1): Calhy_0047 [ADQ05809.1]
CBM54+GH16+CBM4+CBM4+CBM6+CBM4+CBM4+CBM4 (1): Calhy_0060 [ADQ05822.1]
CBM54+GH43 (1): endo-α-1,5-L-arabinanase (Calhy_1629) [ADQ07344.1]
CBM66 (1): Calhy_0171 (fragment) [ADQ05930.1]
CBMnc+CBMnc+GH87 (1): Calhy_2383 [ADQ08082.1]